HDR through Homologous Recombination (HRR) or Single Strand Annealing (SSA)

Organism: Xenopus tropicalis
Source: Reactome R-XTR-5693567

Inferred computationally, by protein orthology, from the curated human pathway; names of forms and residue numbers follow that pathway's proteins.

Evidence (PubMed): 20965415

Parent pathway: Homology Directed Repair
Contains the pathways:
- Processing of DNA double-strand break ends (followed by: HDR through Homologous Recombination (HRR); HDR through Single Strand Annealing (SSA))
- HDR through Homologous Recombination (HRR)
- HDR through Single Strand Annealing (SSA)

Participating genes (sub-pathways included) (28): abl1, blm, brca2, brip1, eme1, eme2, exo1, gen1, kat5, mre11, mus81, palb2, rad50, rad51, rad51ap1, rad51c, rad51d, rad52, rbbp8, rmi1, rmi2, sirt6, slx1a, slx4, spidr, top3a, xrcc2, xrcc3